Organism: Marinobacter daqiaonensis. Proteins placed by automatic annotation (unreviewed entries).

Sub-pathway: L-glutamate and succinate from L-arginine
Step 2 of 5: N-succinylarginine dihydrolase (EC 3.5.3.23). Genes: astB (SAMN05216203_1548, A0A1I6HU55)
  N(2)-succinyl-L-arginine + 2 H2O + 2 H(+) = N(2)-succinyl-L-ornithine + 2 NH4(+) + CO2 [RHEA:19533]
Step 4 of 5: succinylglutamate-semialdehyde dehydrogenase (EC 1.2.1.71). Genes: astD (SAMN05216203_1549, A0A1I6HUQ6)
  N-succinyl-L-glutamate 5-semialdehyde + NAD(+) + H2O = N-succinyl-L-glutamate + NADH + 2 H(+) [RHEA:10812]
Step 5 of 5: succinylglutamate desuccinylase (EC 3.5.1.96). Genes: astE (SAMN05216203_1547, A0A1I6HU46)
  N-succinyl-L-glutamate + H2O = L-glutamate + succinate [RHEA:15169]

Pathway: L-arginine degradation via AST pathway (amino-acid degradation) in Marinobacter daqiaonensis.
